# Cell wall organisation > hemicellulose > xyloglucan > modification and degradation > alpha-L-fucosidase (FXG)

Organism: Asparagus officinalis
Source: MapMan bin assignment (PLAZA 5.0)

Genes assigned to this bin (1):
- evm.TU.AsparagusV1_09.832.V1.1

Identifier: 21.2.1.2.7
Parent bin: Cell wall organisation > hemicellulose > xyloglucan > modification and degradation
